One subsystem of 1796606.3 (emmamglass/ProbioticsAndWomensHealth), a genome-scale metabolic model of Cupriavidus nantongensis: 7 reactions and 5 genes.
The model file names no subsystems; reactions are grouped by the subsystem or pathway that their identifiers have in BiGG, VMH, KEGG or MetaCyc, so a group may be only a fragment of its pathway.
Gene identifiers with a prefix, such as cti:RALTA_B0856, appear to be sequence matches in KEGG and can belong to other species.

1. 2-(2'-methylthio)ethylmalate hydroxymutase, EC 5.4.4.-
   2-(2'-Methylthio)ethylmalate <-> 3-(2'-Methylthio)ethylmalate  (cytosol)
   Genes: cti:RALTA_B0856 or cti:RALTA_A0672 or cti:RALTA_A2120 or cti:RALTA_B0053

2. 2-(3'-methylthio)heptylmalate hydroxymutase, EC 5.4.4.-
   2-(7'-Methylthio)heptylmalate <-> 3-(7'-Methylthio)heptylmalate  (cytosol)
   Genes: cti:RALTA_B0856 or cti:RALTA_A0672 or cti:RALTA_A2120 or cti:RALTA_B0053

3. 2-(3'-methylthio)butylmalate hydroxymutase, EC 5.4.4.-
   2-(4'-Methylthio)butylmalate <-> 3-(4'-Methylthio)butylmalate  (cytosol)
   Genes: cti:RALTA_B0856 or cti:RALTA_A0672 or cti:RALTA_A2120 or cti:RALTA_B0053

4. 2-(3'-methylthio)pentylmalate hydroxymutase, EC 5.4.4.-
   2-(5'-Methylthio)pentylmalate <-> 3-(5'-Methylthio)pentylmalate  (cytosol)
   Genes: cti:RALTA_B0856 or cti:RALTA_A0672 or cti:RALTA_A2120 or cti:RALTA_B0053

5. 2-(3'-methylthio)hexylmalate hydroxymutase, EC 5.4.4.-
   2-(6'-Methylthio)hexylmalate <-> 3-(6'-Methylthio)hexylmalate  (cytosol)
   Genes: cti:RALTA_B0856 or cti:RALTA_A0672 or cti:RALTA_A2120 or cti:RALTA_B0053

6. 2-(3'-methylthio)propylmalate hydroxymutase, EC 5.4.4.-
   2-(3'-Methylthio)propylmalate <-> 3-(3'-Methylthio)propylmalate  (cytosol)
   Genes: cti:RALTA_B0856 or cti:RALTA_A0672 or cti:RALTA_A2120 or cti:RALTA_B0053

7. L-methionine:2-oxo-acid aminotransferase, EC 2.6.1.-, 2.6.1.88
   L-Methionine + 2-Oxo acid <-> 4-methylthio 2-oxobutyrate + L-Amino acid  (cytosol)
   Genes: cti:RALTA_A1089

Subsystem: Glucosinolate biosynthesis